β-alanine biosynthesis II

Organism: Arabidopsis halleri
Source: AhalleriCyc enzyme list, placed on PMN pathways by enzyme name (computationally predicted pathway/genome database)

Steps:
1. coenzyme A + propanoate + ATP => propanoyl-CoA + diphosphate + AMP (EC 6.2.1.17; PROPIONATE--COA-LIGASE-RXN)
   enzyme: propanoate:CoA ligase (AMP-forming), encoded by Ah6G24830
2. propanoyl-CoA + an oxidized electron-transfer flavoprotein + H+ => acryloyl-CoA + a reduced electron-transfer flavoprotein (EC 1.3.8.1; PROPCOASYN-RXN)
   no enzyme is linked to this step in the database
3. acryloyl-CoA + H2O <=> 3-hydroxypropanoyl-CoA (EC 4.2.1.116; RXN-6383)
   no enzyme is linked to this step in the database
4. 3-hydroxypropanoyl-CoA + H2O => H+ + 3-hydroxypropanoate + coenzyme A (EC 3.1.2.4; RXN-6384)
   no enzyme is linked to this step in the database
5. 3-hydroxypropanoate + NAD+ => 3-oxopropanoate + NADH + H+ (EC 1.1.1.59; 3-HYDROXYPROPIONATE-DEHYDROGENASE-RXN)
   no enzyme is linked to this step in the database
6. 3-oxopropanoate + L-alanine => β-alanine + pyruvate (EC 2.6.1.18; 2.6.1.18-RXN)
   no enzyme is linked to this step in the database

Genes (1): Ah6G24830

Identifier: PWY-3941
Synonyms: β-alanine biosynthesis from proprionate
Pathway class: β Alanine Biosynthesis
Evidence in the reference record: curator inference

Summary (from the reference record of this pathway):
General information: The existence of a biosynthetic pathway from propionate leading to the formation of β-alanine has been shown to exist in bacteria and plants [PMID 13905315]. In several plants, the synthesis of β-alanine from propionate has been shown by radiotracer ([14C]-propionate) experiments [PMID 13905315]. The exact intermediate steps of the biosynthesis are uncertain and almost no enzyme information is available for this pathway at the time of this review.
